Organism: Phalaenopsis equestris
Source: PlantRegMap (part 2 of 3)

Genes with the motif in their promoter, continued:
PEQU_10904 PEQU_10907 PEQU_10910 PEQU_10918 PEQU_10927 PEQU_10936 PEQU_10943 PEQU_10945 PEQU_10946 PEQU_10948 PEQU_10949 PEQU_10981 PEQU_10990 PEQU_10999 PEQU_11003 PEQU_11009 PEQU_11031 PEQU_11036 PEQU_11039 PEQU_11043 PEQU_11045 PEQU_11048 PEQU_11049 PEQU_11064 PEQU_11070
PEQU_11079 PEQU_11089 PEQU_11091 PEQU_11095 PEQU_11104 PEQU_11108 PEQU_11113 PEQU_11123 PEQU_11126 PEQU_11130 PEQU_11132 PEQU_11133 PEQU_11136 PEQU_11137 PEQU_11140 PEQU_11141 PEQU_11150 PEQU_11164 PEQU_11167 PEQU_11168 PEQU_11174 PEQU_11175 PEQU_11180 PEQU_11182 PEQU_11184
PEQU_11187 PEQU_11191 PEQU_11198 PEQU_11209 PEQU_11222 PEQU_11224 PEQU_11235 PEQU_11244 PEQU_11254 PEQU_11261 PEQU_11278 PEQU_11281 PEQU_11291 PEQU_11293 PEQU_11300 PEQU_11301 PEQU_11302 PEQU_11303 PEQU_11312 PEQU_11313 PEQU_11327 PEQU_11340 PEQU_11341 PEQU_11342 PEQU_11344
PEQU_11346 PEQU_11359 PEQU_11371 PEQU_11373 PEQU_11388 PEQU_11393 PEQU_11415 PEQU_11421 PEQU_11422 PEQU_11433 PEQU_11436 PEQU_11440 PEQU_11441 PEQU_11443 PEQU_11445 PEQU_11447 PEQU_11448 PEQU_11460 PEQU_11469 PEQU_11476 PEQU_11486 PEQU_11488 PEQU_11510 PEQU_11511 PEQU_11525
PEQU_11529 PEQU_11530 PEQU_11532 PEQU_11543 PEQU_11546 PEQU_11551 PEQU_11553 PEQU_11575 PEQU_11578 PEQU_11598 PEQU_11599 PEQU_11600 PEQU_11601 PEQU_11603 PEQU_11606 PEQU_11611 PEQU_11621 PEQU_11624 PEQU_11632 PEQU_11635 PEQU_11641 PEQU_11648 PEQU_11664 PEQU_11687 PEQU_11690
PEQU_11691 PEQU_11692 PEQU_11696 PEQU_11697 PEQU_11702 PEQU_11703 PEQU_11709 PEQU_11711 PEQU_11713 PEQU_11716 PEQU_11717 PEQU_11723 PEQU_11726 PEQU_11732 PEQU_11733 PEQU_11736 PEQU_11738 PEQU_11741 PEQU_11744 PEQU_11752 PEQU_11753 PEQU_11756 PEQU_11757 PEQU_11758 PEQU_11759
PEQU_11762 PEQU_11763 PEQU_11764 PEQU_11765 PEQU_11766 PEQU_11767 PEQU_11768 PEQU_11769 PEQU_11785 PEQU_11786 PEQU_11793 PEQU_11798 PEQU_11813 PEQU_11819 PEQU_11841 PEQU_11847 PEQU_11850 PEQU_11851 PEQU_11861 PEQU_11863 PEQU_11868 PEQU_11889 PEQU_11893 PEQU_11898 PEQU_11901
PEQU_11903 PEQU_11911 PEQU_11912 PEQU_11914 PEQU_11915 PEQU_11927 PEQU_11929 PEQU_11934 PEQU_11949 PEQU_11953 PEQU_11956 PEQU_11960 PEQU_11961 PEQU_11968 PEQU_11978 PEQU_11983 PEQU_11984 PEQU_11987 PEQU_11988 PEQU_11990 PEQU_11997 PEQU_11999 PEQU_12007 PEQU_12009 PEQU_12010
PEQU_12032 PEQU_12037 PEQU_12043 PEQU_12050 PEQU_12057 PEQU_12064 PEQU_12065 PEQU_12072 PEQU_12073 PEQU_12079 PEQU_12080 PEQU_12090 PEQU_12092 PEQU_12094 PEQU_12096 PEQU_12103 PEQU_12107 PEQU_12110 PEQU_12112 PEQU_12117 PEQU_12131 PEQU_12132 PEQU_12145 PEQU_12150 PEQU_12153
PEQU_12154 PEQU_12155 PEQU_12158 PEQU_12160 PEQU_12161 PEQU_12164 PEQU_12174 PEQU_12210 PEQU_12218 PEQU_12223 PEQU_12224 PEQU_12226 PEQU_12228 PEQU_12232 PEQU_12249 PEQU_12266 PEQU_12275 PEQU_12288 PEQU_12290 PEQU_12300 PEQU_12308 PEQU_12313 PEQU_12316 PEQU_12318 PEQU_12332
PEQU_12338 PEQU_12351 PEQU_12353 PEQU_12369 PEQU_12374 PEQU_12381 PEQU_12384 PEQU_12387 PEQU_12388 PEQU_12402 PEQU_12419 PEQU_12421 PEQU_12428 PEQU_12431 PEQU_12432 PEQU_12439 PEQU_12442 PEQU_12446 PEQU_12462 PEQU_12465 PEQU_12472 PEQU_12482 PEQU_12485 PEQU_12486 PEQU_12488
PEQU_12493 PEQU_12494 PEQU_12496 PEQU_12497 PEQU_12510 PEQU_12512 PEQU_12513 PEQU_12517 PEQU_12518 PEQU_12527 PEQU_12528 PEQU_12529 PEQU_12536 PEQU_12541 PEQU_12550 PEQU_12563 PEQU_12573 PEQU_12577 PEQU_12581 PEQU_12582 PEQU_12585 PEQU_12598 PEQU_12601 PEQU_12602 PEQU_12615
PEQU_12616 PEQU_12622 PEQU_12623 PEQU_12624 PEQU_12629 PEQU_12632 PEQU_12633 PEQU_12639 PEQU_12641 PEQU_12649 PEQU_12650 PEQU_12659 PEQU_12663 PEQU_12664 PEQU_12666 PEQU_12667 PEQU_12671 PEQU_12674 PEQU_12690 PEQU_12692 PEQU_12694 PEQU_12695 PEQU_12717 PEQU_12735 PEQU_12753
PEQU_12755 PEQU_12758 PEQU_12770 PEQU_12774 PEQU_12813 PEQU_12822 PEQU_12827 PEQU_12829 PEQU_12841 PEQU_12845 PEQU_12864 PEQU_12876 PEQU_12896 PEQU_12897 PEQU_12901 PEQU_12911 PEQU_12937 PEQU_12940 PEQU_12941 PEQU_12948 PEQU_12951 PEQU_12953 PEQU_12961 PEQU_12962 PEQU_12969
PEQU_12970 PEQU_12977 PEQU_12991 PEQU_12994 PEQU_13003 PEQU_13009 PEQU_13010 PEQU_13012 PEQU_13015 PEQU_13016 PEQU_13017 PEQU_13019 PEQU_13021 PEQU_13023 PEQU_13027 PEQU_13028 PEQU_13029 PEQU_13034 PEQU_13043 PEQU_13044 PEQU_13051 PEQU_13068 PEQU_13072 PEQU_13073 PEQU_13083
PEQU_13084 PEQU_13087 PEQU_13088 PEQU_13091 PEQU_13114 PEQU_13125 PEQU_13141 PEQU_13146 PEQU_13155 PEQU_13158 PEQU_13175 PEQU_13198 PEQU_13210 PEQU_13213 PEQU_13215 PEQU_13220 PEQU_13236 PEQU_13249 PEQU_13250 PEQU_13251 PEQU_13272 PEQU_13275 PEQU_13277 PEQU_13280 PEQU_13288
PEQU_13296 PEQU_13301 PEQU_13302 PEQU_13309 PEQU_13310 PEQU_13311 PEQU_13314 PEQU_13315 PEQU_13318 PEQU_13323 PEQU_13325 PEQU_13329 PEQU_13331 PEQU_13334 PEQU_13339 PEQU_13340 PEQU_13357 PEQU_13363 PEQU_13377 PEQU_13382 PEQU_13390 PEQU_13413 PEQU_13422 PEQU_13424 PEQU_13432
PEQU_13442 PEQU_13447 PEQU_13459 PEQU_13461 PEQU_13462 PEQU_13468 PEQU_13480 PEQU_13490 PEQU_13491 PEQU_13496 PEQU_13502 PEQU_13506 PEQU_13512 PEQU_13520 PEQU_13530 PEQU_13540 PEQU_13545 PEQU_13549 PEQU_13563 PEQU_13566 PEQU_13568 PEQU_13578 PEQU_13592 PEQU_13612 PEQU_13623
PEQU_13626 PEQU_13643 PEQU_13644 PEQU_13645 PEQU_13649 PEQU_13654 PEQU_13667 PEQU_13668 PEQU_13674 PEQU_13675 PEQU_13681 PEQU_13683 PEQU_13688 PEQU_13689 PEQU_13690 PEQU_13692 PEQU_13702 PEQU_13705 PEQU_13706 PEQU_13709 PEQU_13710 PEQU_13723 PEQU_13727 PEQU_13734 PEQU_13735
PEQU_13754 PEQU_13758 PEQU_13761 PEQU_13763 PEQU_13769 PEQU_13770 PEQU_13776 PEQU_13778 PEQU_13783 PEQU_13791 PEQU_13796 PEQU_13801 PEQU_13813 PEQU_13817 PEQU_13823 PEQU_13824 PEQU_13836 PEQU_13838 PEQU_13841 PEQU_13850 PEQU_13852 PEQU_13857 PEQU_13860 PEQU_13866 PEQU_13868
PEQU_13869 PEQU_13873 PEQU_13879 PEQU_13881 PEQU_13883 PEQU_13892 PEQU_13894 PEQU_13902 PEQU_13906 PEQU_13914 PEQU_13915 PEQU_13920 PEQU_13932 PEQU_13935 PEQU_13944 PEQU_13947 PEQU_13958 PEQU_13961 PEQU_13967 PEQU_13970 PEQU_13979 PEQU_13983 PEQU_13985 PEQU_13988 PEQU_13989
PEQU_13995 PEQU_14004 PEQU_14007 PEQU_14042 PEQU_14051 PEQU_14054 PEQU_14056 PEQU_14060 PEQU_14061 PEQU_14063 PEQU_14064 PEQU_14072 PEQU_14074 PEQU_14077 PEQU_14082 PEQU_14086 PEQU_14089 PEQU_14098 PEQU_14111 PEQU_14121 PEQU_14133 PEQU_14155 PEQU_14156 PEQU_14159 PEQU_14161
PEQU_14162 PEQU_14164 PEQU_14167 PEQU_14177 PEQU_14187 PEQU_14188 PEQU_14200 PEQU_14202 PEQU_14210 PEQU_14219 PEQU_14225 PEQU_14229 PEQU_14238 PEQU_14239 PEQU_14241 PEQU_14245 PEQU_14249 PEQU_14254 PEQU_14256 PEQU_14283 PEQU_14298 PEQU_14303 PEQU_14305 PEQU_14310 PEQU_14314
PEQU_14316 PEQU_14322 PEQU_14330 PEQU_14333 PEQU_14336 PEQU_14337 PEQU_14341 PEQU_14344 PEQU_14345 PEQU_14347 PEQU_14348 PEQU_14349 PEQU_14352 PEQU_14359 PEQU_14360 PEQU_14372 PEQU_14375 PEQU_14384 PEQU_14386 PEQU_14387 PEQU_14388 PEQU_14392 PEQU_14404 PEQU_14411 PEQU_14415
PEQU_14417 PEQU_14425 PEQU_14427 PEQU_14428 PEQU_14433 PEQU_14443 PEQU_14448 PEQU_14454 PEQU_14455 PEQU_14456 PEQU_14461 PEQU_14462 PEQU_14479 PEQU_14484 PEQU_14488 PEQU_14491 PEQU_14503 PEQU_14506 PEQU_14507 PEQU_14508 PEQU_14514 PEQU_14525 PEQU_14534 PEQU_14538 PEQU_14540
PEQU_14548 PEQU_14550 PEQU_14563 PEQU_14564 PEQU_14566 PEQU_14569 PEQU_14571 PEQU_14594 PEQU_14595 PEQU_14600 PEQU_14601 PEQU_14608 PEQU_14615 PEQU_14617 PEQU_14626 PEQU_14636 PEQU_14637 PEQU_14638 PEQU_14639 PEQU_14647 PEQU_14650 PEQU_14656 PEQU_14666 PEQU_14669 PEQU_14677
PEQU_14681 PEQU_14699 PEQU_14710 PEQU_14723 PEQU_14734 PEQU_14736 PEQU_14737 PEQU_14738 PEQU_14747 PEQU_14750 PEQU_14754 PEQU_14758 PEQU_14762 PEQU_14774 PEQU_14777 PEQU_14779 PEQU_14793 PEQU_14794 PEQU_14795 PEQU_14803 PEQU_14809 PEQU_14810 PEQU_14812 PEQU_14817 PEQU_14832
PEQU_14852 PEQU_14855 PEQU_14856 PEQU_14858 PEQU_14860 PEQU_14864 PEQU_14865 PEQU_14866 PEQU_14869 PEQU_14875 PEQU_14881 PEQU_14885 PEQU_14887 PEQU_14889 PEQU_14896 PEQU_14900 PEQU_14915 PEQU_14916 PEQU_14918 PEQU_14922 PEQU_14923 PEQU_14935 PEQU_14936 PEQU_14938 PEQU_14944
PEQU_14950 PEQU_14958 PEQU_14960 PEQU_14964 PEQU_14967 PEQU_14968 PEQU_14972 PEQU_14974 PEQU_14983 PEQU_14986 PEQU_14991 PEQU_14998 PEQU_15000 PEQU_15006 PEQU_15010 PEQU_15021 PEQU_15022 PEQU_15026 PEQU_15047 PEQU_15050 PEQU_15060 PEQU_15062 PEQU_15071 PEQU_15074 PEQU_15078
PEQU_15089 PEQU_15091 PEQU_15092 PEQU_15112 PEQU_15120 PEQU_15132 PEQU_15143 PEQU_15146 PEQU_15151 PEQU_15155 PEQU_15156 PEQU_15157 PEQU_15158 PEQU_15167 PEQU_15168 PEQU_15169 PEQU_15172 PEQU_15181 PEQU_15183 PEQU_15193 PEQU_15197 PEQU_15206 PEQU_15215 PEQU_15225 PEQU_15235
PEQU_15244 PEQU_15246 PEQU_15247 PEQU_15252 PEQU_15283 PEQU_15289 PEQU_15294 PEQU_15295 PEQU_15297 PEQU_15304 PEQU_15323 PEQU_15332 PEQU_15335 PEQU_15336 PEQU_15337 PEQU_15338 PEQU_15342 PEQU_15344 PEQU_15353 PEQU_15362 PEQU_15374 PEQU_15378 PEQU_15379 PEQU_15384 PEQU_15387
PEQU_15394 PEQU_15397 PEQU_15398 PEQU_15406 PEQU_15416 PEQU_15417 PEQU_15420 PEQU_15426 PEQU_15431 PEQU_15432 PEQU_15438 PEQU_15439 PEQU_15440 PEQU_15446 PEQU_15448 PEQU_15451 PEQU_15454 PEQU_15461 PEQU_15464 PEQU_15474 PEQU_15476 PEQU_15479 PEQU_15481 PEQU_15484 PEQU_15496
PEQU_15506 PEQU_15510 PEQU_15514 PEQU_15518 PEQU_15528 PEQU_15534 PEQU_15551 PEQU_15553 PEQU_15561 PEQU_15563 PEQU_15566 PEQU_15567 PEQU_15585 PEQU_15596 PEQU_15597 PEQU_15598 PEQU_15599 PEQU_15600 PEQU_15601 PEQU_15616 PEQU_15623 PEQU_15624 PEQU_15627 PEQU_15629 PEQU_15634
PEQU_15635 PEQU_15646 PEQU_15667 PEQU_15672 PEQU_15675 PEQU_15677 PEQU_15683 PEQU_15688 PEQU_15693 PEQU_15705 PEQU_15711 PEQU_15714 PEQU_15722 PEQU_15731 PEQU_15737 PEQU_15746 PEQU_15747 PEQU_15748 PEQU_15749 PEQU_15752 PEQU_15757 PEQU_15759 PEQU_15760 PEQU_15772 PEQU_15773
PEQU_15774 PEQU_15776 PEQU_15778 PEQU_15788 PEQU_15792 PEQU_15824 PEQU_15829 PEQU_15844 PEQU_15846 PEQU_15872 PEQU_15875 PEQU_15878 PEQU_15890 PEQU_15894 PEQU_15906 PEQU_15907 PEQU_15912 PEQU_15914 PEQU_15918 PEQU_15919 PEQU_15922 PEQU_15930 PEQU_15933 PEQU_15936 PEQU_15938
PEQU_15948 PEQU_15949 PEQU_15954 PEQU_15955 PEQU_15959 PEQU_15961 PEQU_15984 PEQU_15985 PEQU_15988 PEQU_15991 PEQU_16001 PEQU_16004 PEQU_16016 PEQU_16026 PEQU_16027 PEQU_16028 PEQU_16040 PEQU_16047 PEQU_16054 PEQU_16065 PEQU_16071 PEQU_16076 PEQU_16087 PEQU_16089 PEQU_16107
PEQU_16111 PEQU_16115 PEQU_16146 PEQU_16167 PEQU_16169 PEQU_16171 PEQU_16173 PEQU_16177 PEQU_16190 PEQU_16191 PEQU_16203 PEQU_16204 PEQU_16211 PEQU_16218 PEQU_16222 PEQU_16225 PEQU_16228 PEQU_16229 PEQU_16232 PEQU_16234 PEQU_16239 PEQU_16240 PEQU_16252 PEQU_16254 PEQU_16256
PEQU_16258 PEQU_16260 PEQU_16261 PEQU_16263 PEQU_16268 PEQU_16269 PEQU_16271 PEQU_16276 PEQU_16278 PEQU_16283 PEQU_16286 PEQU_16288 PEQU_16292 PEQU_16293 PEQU_16296 PEQU_16297 PEQU_16302 PEQU_16303 PEQU_16309 PEQU_16311 PEQU_16317 PEQU_16320 PEQU_16327 PEQU_16333 PEQU_16335
PEQU_16337 PEQU_16338 PEQU_16339 PEQU_16347 PEQU_16350 PEQU_16357 PEQU_16358 PEQU_16359 PEQU_16363 PEQU_16374 PEQU_16375 PEQU_16376 PEQU_16397 PEQU_16399 PEQU_16400 PEQU_16402 PEQU_16403 PEQU_16404 PEQU_16405 PEQU_16407 PEQU_16409 PEQU_16436 PEQU_16458 PEQU_16463 PEQU_16466
PEQU_16469 PEQU_16492 PEQU_16505 PEQU_16506 PEQU_16515 PEQU_16521 PEQU_16525 PEQU_16534 PEQU_16537 PEQU_16539 PEQU_16540 PEQU_16543 PEQU_16547 PEQU_16548 PEQU_16563 PEQU_16583 PEQU_16585 PEQU_16600 PEQU_16602 PEQU_16619 PEQU_16626 PEQU_16628 PEQU_16632 PEQU_16634 PEQU_16659
PEQU_16670 PEQU_16672 PEQU_16676 PEQU_16690 PEQU_16694 PEQU_16701 PEQU_16717 PEQU_16722 PEQU_16723 PEQU_16726 PEQU_16793 PEQU_16805 PEQU_16807 PEQU_16811 PEQU_16817 PEQU_16823 PEQU_16838 PEQU_16844 PEQU_16846 PEQU_16848 PEQU_16849 PEQU_16850 PEQU_16852 PEQU_16853 PEQU_16854
PEQU_16855 PEQU_16860 PEQU_16863 PEQU_16929 PEQU_16936 PEQU_16941 PEQU_16942 PEQU_16945 PEQU_16975 PEQU_16976 PEQU_16978 PEQU_16980 PEQU_16982 PEQU_16990 PEQU_16994 PEQU_16997 PEQU_17001 PEQU_17003 PEQU_17007 PEQU_17012 PEQU_17013 PEQU_17015 PEQU_17028 PEQU_17044 PEQU_17046
PEQU_17053 PEQU_17062 PEQU_17091 PEQU_17115 PEQU_17123 PEQU_17133 PEQU_17134 PEQU_17146 PEQU_17151 PEQU_17153 PEQU_17154 PEQU_17170 PEQU_17171 PEQU_17200 PEQU_17202 PEQU_17207 PEQU_17208 PEQU_17210 PEQU_17234 PEQU_17247 PEQU_17260 PEQU_17263 PEQU_17268 PEQU_17280 PEQU_17281
PEQU_17289 PEQU_17311 PEQU_17327 PEQU_17328 PEQU_17329 PEQU_17341 PEQU_17350 PEQU_17351 PEQU_17357 PEQU_17360 PEQU_17363 PEQU_17364 PEQU_17365 PEQU_17385 PEQU_17387 PEQU_17389 PEQU_17394 PEQU_17402 PEQU_17408 PEQU_17409 PEQU_17410 PEQU_17412 PEQU_17420 PEQU_17427 PEQU_17428
PEQU_17432 PEQU_17439 PEQU_17444 PEQU_17448 PEQU_17473 PEQU_17476 PEQU_17478 PEQU_17479 PEQU_17480 PEQU_17489 PEQU_17495 PEQU_17507 PEQU_17510 PEQU_17511 PEQU_17514 PEQU_17517 PEQU_17522 PEQU_17537 PEQU_17546 PEQU_17547 PEQU_17548 PEQU_17550 PEQU_17561 PEQU_17571 PEQU_17573
PEQU_17579 PEQU_17580 PEQU_17581 PEQU_17583 PEQU_17588 PEQU_17589 PEQU_17593 PEQU_17597 PEQU_17619 PEQU_17622 PEQU_17634 PEQU_17638 PEQU_17641 PEQU_17650 PEQU_17658 PEQU_17659 PEQU_17697 PEQU_17718 PEQU_17724 PEQU_17730 PEQU_17731 PEQU_17735 PEQU_17745 PEQU_17746 PEQU_17748
PEQU_17755 PEQU_17766 PEQU_17778 PEQU_17780 PEQU_17781 PEQU_17783 PEQU_17789 PEQU_17793 PEQU_17797 PEQU_17798 PEQU_17803 PEQU_17829 PEQU_17843 PEQU_17857 PEQU_17871 PEQU_17893 PEQU_17901 PEQU_17904 PEQU_17920 PEQU_17924 PEQU_17929 PEQU_17930 PEQU_17959 PEQU_17965 PEQU_17972
PEQU_17977 PEQU_17980 PEQU_17983 PEQU_17993 PEQU_17994 PEQU_18000 PEQU_18022 PEQU_18030 PEQU_18034 PEQU_18035 PEQU_18040 PEQU_18059 PEQU_18068 PEQU_18105 PEQU_18106 PEQU_18111 PEQU_18115 PEQU_18120 PEQU_18122 PEQU_18123 PEQU_18124 PEQU_18128 PEQU_18130 PEQU_18131 PEQU_18134
PEQU_18142 PEQU_18151 PEQU_18173 PEQU_18180 PEQU_18182 PEQU_18185 PEQU_18197 PEQU_18198 PEQU_18202 PEQU_18204 PEQU_18205 PEQU_18210 PEQU_18220 PEQU_18223 PEQU_18227 PEQU_18255 PEQU_18260 PEQU_18271 PEQU_18272 PEQU_18274 PEQU_18275 PEQU_18280 PEQU_18284 PEQU_18287 PEQU_18289
PEQU_18292 PEQU_18297 PEQU_18301 PEQU_18313 PEQU_18323 PEQU_18326 PEQU_18343 PEQU_18361 PEQU_18362 PEQU_18378 PEQU_18389 PEQU_18390 PEQU_18391 PEQU_18405 PEQU_18406 PEQU_18413 PEQU_18417 PEQU_18431 PEQU_18443 PEQU_18501 PEQU_18504 PEQU_18507 PEQU_18513 PEQU_18523 PEQU_18529
PEQU_18541 PEQU_18545 PEQU_18546 PEQU_18551 PEQU_18552 PEQU_18555 PEQU_18558 PEQU_18575 PEQU_18581 PEQU_18592 PEQU_18593 PEQU_18594 PEQU_18601 PEQU_18640 PEQU_18649 PEQU_18680 PEQU_18689 PEQU_18690 PEQU_18693 PEQU_18695 PEQU_18706 PEQU_18727 PEQU_18730 PEQU_18749 PEQU_18750
PEQU_18758 PEQU_18763 PEQU_18765 PEQU_18774 PEQU_18775 PEQU_18782 PEQU_18789 PEQU_18818 PEQU_18823 PEQU_18828 PEQU_18831 PEQU_18832 PEQU_18833 PEQU_18842 PEQU_18843 PEQU_18845 PEQU_18857 PEQU_18862 PEQU_18883 PEQU_18900 PEQU_18910 PEQU_18919 PEQU_18924 PEQU_18925 PEQU_18928
PEQU_18940 PEQU_18946 PEQU_18950 PEQU_18964 PEQU_18970 PEQU_18971 PEQU_18973 PEQU_18974 PEQU_18977 PEQU_18983 PEQU_18985 PEQU_19017 PEQU_19036 PEQU_19037 PEQU_19041 PEQU_19049 PEQU_19052 PEQU_19053 PEQU_19076 PEQU_19120 PEQU_19131 PEQU_19132 PEQU_19133 PEQU_19142 PEQU_19143
PEQU_19147 PEQU_19151 PEQU_19153 PEQU_19155 PEQU_19156 PEQU_19159 PEQU_19163 PEQU_19169 PEQU_19172 PEQU_19191 PEQU_19195 PEQU_19196 PEQU_19202 PEQU_19212 PEQU_19251 PEQU_19263 PEQU_19270 PEQU_19272 PEQU_19278 PEQU_19279 PEQU_19308 PEQU_19330 PEQU_19338 PEQU_19352 PEQU_19354
PEQU_19356 PEQU_19357 PEQU_19383 PEQU_19384 PEQU_19385 PEQU_19394 PEQU_19398 PEQU_19403 PEQU_19413 PEQU_19422 PEQU_19424 PEQU_19425 PEQU_19440 PEQU_19446 PEQU_19447 PEQU_19472 PEQU_19485 PEQU_19487 PEQU_19488 PEQU_19494 PEQU_19497 PEQU_19498 PEQU_19499 PEQU_19520 PEQU_19536
PEQU_19538 PEQU_19547 PEQU_19557 PEQU_19565 PEQU_19570 PEQU_19593 PEQU_19595 PEQU_19607 PEQU_19612 PEQU_19613 PEQU_19614 PEQU_19620 PEQU_19624 PEQU_19630 PEQU_19637 PEQU_19645 PEQU_19654 PEQU_19655 PEQU_19667 PEQU_19668 PEQU_19677 PEQU_19689 PEQU_19704 PEQU_19713 PEQU_19721
PEQU_19723 PEQU_19724 PEQU_19736 PEQU_19750 PEQU_19752 PEQU_19755 PEQU_19763 PEQU_19775 PEQU_19776 PEQU_19777 PEQU_19784 PEQU_19785 PEQU_19801 PEQU_19811 PEQU_19841 PEQU_19853 PEQU_19860 PEQU_19861 PEQU_19863 PEQU_19864 PEQU_19866 PEQU_19867 PEQU_19915 PEQU_19932 PEQU_19948
PEQU_19949 PEQU_19960 PEQU_19973 PEQU_19975 PEQU_19979 PEQU_19981 PEQU_19982 PEQU_19994 PEQU_19995 PEQU_19998 PEQU_20007 PEQU_20016 PEQU_20030 PEQU_20036 PEQU_20039 PEQU_20046 PEQU_20050 PEQU_20052 PEQU_20057 PEQU_20059 PEQU_20061 PEQU_20070 PEQU_20102 PEQU_20107 PEQU_20117
PEQU_20121 PEQU_20125 PEQU_20126 PEQU_20127 PEQU_20131 PEQU_20173 PEQU_20180 PEQU_20201 PEQU_20221 PEQU_20243 PEQU_20264 PEQU_20265 PEQU_20267 PEQU_20268 PEQU_20275 PEQU_20276 PEQU_20280 PEQU_20281 PEQU_20289 PEQU_20325 PEQU_20336 PEQU_20337 PEQU_20342 PEQU_20348 PEQU_20351
PEQU_20352 PEQU_20394 PEQU_20399 PEQU_20405 PEQU_20408 PEQU_20436 PEQU_20452 PEQU_20453 PEQU_20468 PEQU_20469 PEQU_20500 PEQU_20511 PEQU_20512 PEQU_20515 PEQU_20517 PEQU_20522 PEQU_20530 PEQU_20531 PEQU_20532 PEQU_20543 PEQU_20544 PEQU_20551 PEQU_20559 PEQU_20563 PEQU_20566
PEQU_20577 PEQU_20617 PEQU_20618 PEQU_20624 PEQU_20638 PEQU_20639 PEQU_20647 PEQU_20651 PEQU_20660 PEQU_20661 PEQU_20665 PEQU_20667 PEQU_20676 PEQU_20680 PEQU_20683 PEQU_20720 PEQU_20724 PEQU_20729 PEQU_20732 PEQU_20734 PEQU_20776 PEQU_20787 PEQU_20790 PEQU_20791 PEQU_20807
PEQU_20813 PEQU_20819 PEQU_20833 PEQU_20834 PEQU_20843 PEQU_20844 PEQU_20855 PEQU_20857 PEQU_20858 PEQU_20866 PEQU_20873 PEQU_20882 PEQU_20885 PEQU_20901 PEQU_20906 PEQU_20909 PEQU_20921 PEQU_20923 PEQU_20924 PEQU_20926 PEQU_20928 PEQU_20936 PEQU_20958 PEQU_20975 PEQU_20989
PEQU_21019 PEQU_21034 PEQU_21038 PEQU_21041 PEQU_21050 PEQU_21053 PEQU_21057 PEQU_21058 PEQU_21062 PEQU_21064 PEQU_21072 PEQU_21073 PEQU_21075 PEQU_21076 PEQU_21084 PEQU_21085 PEQU_21092 PEQU_21097 PEQU_21103 PEQU_21104 PEQU_21117 PEQU_21120 PEQU_21137 PEQU_21139 PEQU_21154
PEQU_21156 PEQU_21160 PEQU_21161 PEQU_21162 PEQU_21169 PEQU_21170 PEQU_21180 PEQU_21183 PEQU_21185 PEQU_21186 PEQU_21198 PEQU_21199 PEQU_21201 PEQU_21207 PEQU_21235 PEQU_21236 PEQU_21239 PEQU_21243 PEQU_21249 PEQU_21253 PEQU_21255 PEQU_21256 PEQU_21265 PEQU_21280 PEQU_21283
PEQU_21296 PEQU_21342 PEQU_21364 PEQU_21370 PEQU_21383 PEQU_21386 PEQU_21389 PEQU_21391 PEQU_21393 PEQU_21406 PEQU_21408 PEQU_21415 PEQU_21416 PEQU_21420 PEQU_21438 PEQU_21442 PEQU_21449 PEQU_21452 PEQU_21464 PEQU_21465 PEQU_21475 PEQU_21477 PEQU_21479 PEQU_21480 PEQU_21481
PEQU_21482 PEQU_21487 PEQU_21489 PEQU_21495 PEQU_21496 PEQU_21502 PEQU_21505 PEQU_21522 PEQU_21525 PEQU_21529 PEQU_21535 PEQU_21548 PEQU_21568 PEQU_21582 PEQU_21583 PEQU_21585 PEQU_21645 PEQU_21650 PEQU_21664 PEQU_21665 PEQU_21676 PEQU_21685 PEQU_21713 PEQU_21718 PEQU_21719
PEQU_21756 PEQU_21799 PEQU_21802 PEQU_21804 PEQU_21806 PEQU_21815 PEQU_21816 PEQU_21817 PEQU_21825 PEQU_21829 PEQU_21832 PEQU_21835 PEQU_21838 PEQU_21845 PEQU_21846 PEQU_21856 PEQU_21858 PEQU_21860 PEQU_21863 PEQU_21866 PEQU_21872 PEQU_21877 PEQU_21884 PEQU_21885 PEQU_21886
PEQU_21891 PEQU_21894 PEQU_21896 PEQU_21900 PEQU_21903 PEQU_21911 PEQU_21939 PEQU_21940 PEQU_21941 PEQU_21952 PEQU_21963 PEQU_22001 PEQU_22020 PEQU_22055 PEQU_22057 PEQU_22059 PEQU_22062 PEQU_22066 PEQU_22069 PEQU_22070 PEQU_22077 PEQU_22081 PEQU_22085 PEQU_22088 PEQU_22091
PEQU_22097 PEQU_22098 PEQU_22171 PEQU_22178 PEQU_22190 PEQU_22201 PEQU_22211 PEQU_22275 PEQU_22281 PEQU_22283 PEQU_22286 PEQU_22314 PEQU_22354 PEQU_22357 PEQU_22365 PEQU_22366 PEQU_22370 PEQU_22371 PEQU_22372 PEQU_22373 PEQU_22374 PEQU_22407 PEQU_22412 PEQU_22422 PEQU_22423
PEQU_22424 PEQU_22425 PEQU_22426 PEQU_22430 PEQU_22436 PEQU_22438 PEQU_22440 PEQU_22445 PEQU_22447 PEQU_22454 PEQU_22458 PEQU_22481 PEQU_22489 PEQU_22498 PEQU_22543 PEQU_22545 PEQU_22547 PEQU_22552 PEQU_22553 PEQU_22554 PEQU_22583 PEQU_22586 PEQU_22588 PEQU_22589 PEQU_22592
PEQU_22599 PEQU_22607 PEQU_22611 PEQU_22612 PEQU_22616 PEQU_22626 PEQU_22677 PEQU_22683 PEQU_22688 PEQU_22689 PEQU_22690 PEQU_22695 PEQU_22697 PEQU_22698 PEQU_22699 PEQU_22702 PEQU_22707 PEQU_22717 PEQU_22736 PEQU_22743 PEQU_22751 PEQU_22769 PEQU_22775 PEQU_22779 PEQU_22822
PEQU_22823 PEQU_22826 PEQU_22830 PEQU_22832 PEQU_22840 PEQU_22860 PEQU_22868 PEQU_22869 PEQU_22870 PEQU_22884 PEQU_22903 PEQU_22910 PEQU_22916 PEQU_22947 PEQU_22953 PEQU_22968 PEQU_22976 PEQU_22980 PEQU_22982 PEQU_22986 PEQU_22992 PEQU_23008 PEQU_23015 PEQU_23029 PEQU_23031
PEQU_23042 PEQU_23062 PEQU_23071 PEQU_23086 PEQU_23088 PEQU_23100 PEQU_23101 PEQU_23103 PEQU_23158 PEQU_23162 PEQU_23166 PEQU_23167 PEQU_23174 PEQU_23184 PEQU_23216 PEQU_23232 PEQU_23251 PEQU_23252 PEQU_23261 PEQU_23272 PEQU_23275 PEQU_23276 PEQU_23279 PEQU_23289 PEQU_23294

Regulon: PEQU_19132 targets
